MapMan bin: Carbohydrate metabolism > nucleotide sugar biosynthesis > UDP-D-galacturonic acid biosynthesis > salvage biosynthesis
Species: Zoysia japonica ssp. nagirizaki
Database: MapMan bin assignment (PLAZA 5.0)
Identifier: 3.13.4.2
Parent bin: Carbohydrate metabolism > nucleotide sugar biosynthesis > UDP-D-galacturonic acid biosynthesis
Child terms with annotated genes: Carbohydrate metabolism > nucleotide sugar biosynthesis > UDP-D-galacturonic acid biosynthesis > salvage biosynthesis > galacturonokinase (1)

Carbohydrate metabolism > nucleotide sugar biosynthesis > UDP-D-galacturonic acid biosynthesis > salvage biosynthesis > galacturonokinase (1):
Zjn_sc00023.1.g02590.1.sm.mkhc
